# beta-Alanine metabolism - Enterovibrio litoreus
KEGG pathway elit00410
Organism: Enterovibrio litoreus (Prokaryotes > Bacteria > other Gammaproteobacteria > Enterovibrio)
Genes are placed on KEGG's reference pathway by orthology. The organism may not use every step.
Only part of this genome's gene assignments is listed here.
Class: Metabolism > Metabolism of other amino acids

Reactions
- Propenoyl-CoA <=> 3-Hydroxypropionyl-CoA. 3-Hydroxypropionyl-CoA <=> Propenoyl-CoA + H2O (R03045, EC 4.2.1.17). Catalysed by 3-hydroxyacyl-CoA dehydrogenase / enoyl-CoA hydratase / 3-hydroxybutyryl-CoA epimerase: fadJ (AB8599_11365); 3-hydroxyacyl-CoA dehydrogenase / enoyl-CoA hydratase / 3-hydroxybutyryl-CoA epimerase / enoyl-CoA isomerase: fadB (AB8599_00070).
- beta-Alanine => Pantothenate. ATP + (R)-Pantoate + beta-Alanine <=> AMP + Diphosphate + Pantothenate (R02473, EC 6.3.2.1). Catalysed by pantoate--beta-alanine ligase: panC (AB8599_13525).
